Menaquinone biosynthesis in Hymenobacter metallilatus

Class: Quinol/quinone metabolism. Proteins placed by automatic annotation (unreviewed entries).

Sub-pathway: menaquinol from 1,4-dihydroxy-2-naphthoate
Step 1 of 2: 1,4-dihydroxy-2-naphthoate polyprenyltransferase (EC 2.5.1.74). Genes: menA (EI290_13465, A0A3R9UHT7)
  an all-trans-polyprenyl diphosphate + 1,4-dihydroxy-2-naphthoate + H(+) = a 2-demethylmenaquinol + CO2 + diphosphate [RHEA:26478]
Step 2 of 2: demethylmenaquinone methyltransferase (EC 2.1.1.163). Genes: ubiE (EI290_07785, A0A3R9NQF1)
  a 2-demethylmenaquinol + S-adenosyl-L-methionine = a menaquinol + S-adenosyl-L-homocysteine + H(+) [RHEA:42640]

Not placed at a step:
Member: 2-succinyl-5-enolpyruvyl-6-hydroxy-3-cyclohexene-1-carboxylic-acid synthase (EC 2.2.1.9). Genes: menD (EI290_13140, A0A3R9NM84)
  isochorismate + 2-oxoglutarate + H(+) = 5-enolpyruvoyl-6-hydroxy-2-succinyl-cyclohex-3-ene-1-carboxylate + CO2 [RHEA:25593]
Member: 1,4-dihydroxy-2-naphthoyl-CoA synthase (EC 4.1.3.36). Genes: menB (EI290_13145, A0A3R9NG86)
  2-succinylbenzoyl-CoA + H(+) = 1,4-dihydroxy-2-naphthoyl-CoA + H2O [RHEA:26562]
